# Starch and sucrose metabolism - Bacteroides intestinalis
KEGG pathway bis00500
Organism: Bacteroides intestinalis (Prokaryotes > Bacteria > Bacteroidota > Bacteroides)
Derived from the reference map by orthology, which does not show that the pathway is active here.
Class: Metabolism > Carbohydrate metabolism

Glycogen degradation, glycogen => glucose-6P (module M00855, complete in this genome):
Step 1: Starch => D-Glucose 1-phosphate. Starch + Orthophosphate <=> Amylose + D-Glucose 1-phosphate (R02111, EC 2.4.1.1). Catalysed by glycogen phosphorylase: DXK01_015085; 4-alpha-glucanotransferase: DXK01_000145; pullulanase: pulA (DXK01_020865).
Step 2: D-Glucose 1-phosphate <=> D-Glucose 6-phosphate (R08639, EC 5.4.2.2). Catalysed by phosphoglucomutase: DXK01_014640.

Further reactions:
ADP-glucose => Amylose. ADP-glucose + Amylose <=> ADP + Amylose (R02421, EC 2.4.1.21). Catalysed by starch synthase: DXK01_010600.
Amylose <=> Starch (R02110, EC 2.4.1.18). Catalysed by 1,4-alpha-glucan branching enzyme: DXK01_016615.
D-Glucose => D-Glucose 6-phosphate. ATP + D-Glucose <=> ADP + D-Glucose 6-phosphate (R00299, EC 2.7.1.2). Catalysed by glucokinase: DXK01_002035, DXK01_018955, DXK01_009870, DXK01_000635.
D-Glucose 6-phosphate <=> D-Fructose 6-phosphate (R00771, EC 5.3.1.9). Catalysed by glucose-6-phosphate isomerase: DXK01_000045.
Cellobiose => D-Glucose. Cellobiose + H2O <=> 2 D-Glucose (R00306, EC 3.2.1.21). Catalysed by beta-glucosidase: DXK01_019555, DXK01_002480, DXK01_002555, bglX (DXK01_011185), DXK01_005890, DXK01_011595, DXK01_003930, bglX (DXK01_002960), DXK01_003035, DXK01_008695, DXK01_012840, DXK01_012955, DXK01_005260, DXK01_003420, DXK01_008735.
Cellulose => Cellodextrin. Cellulose + H2O <=> Cellulose + Cellodextrin (R11307, EC 3.2.1.4). Catalysed by endoglucanase: DXK01_003935, DXK01_021395.
Cellodextrin => Cellobiose + D-Glucose. Cellodextrin + (n-2) H2O <=> (n-2) D-Glucose + Cellobiose (R02887, EC 3.2.1.21). Catalysed by beta-glucosidase: DXK01_019555, DXK01_002480, DXK01_002555, bglX, DXK01_005890, DXK01_011595, DXK01_003930, DXK01_003035, DXK01_008695, DXK01_012840, DXK01_012955, DXK01_005260, DXK01_003420, DXK01_008735.
Cellodextrin <=> Cellobiose (R11308, EC 3.2.1.4). Catalysed by endoglucanase: DXK01_003935, DXK01_021395.
Starch => D-Glucose. Starch + H2O <=> D-Glucose + Starch (R01790, EC 3.2.1.3). Catalysed by glucan 1,4-alpha-glucosidase: DXK01_011200, DXK01_015630, DXK01_003445.
Starch <=> Dextrin + Maltose (R02112, EC 3.2.1.1). Catalysed by alpha-amylase: DXK01_012160, DXK01_003455; alpha-amylase: DXK01_010590.
Maltose => D-Glucose. Maltose + H2O <=> 2 D-Glucose (R00028, EC 3.2.1.20). Catalysed by alpha-glucosidase: DXK01_019565, DXK01_015625, DXK01_013485, DXK01_004960, DXK01_001815, DXK01_010705, DXK01_004430, DXK01_005745, DXK01_020565.
Maltose => D-Glucose + beta-D-Glucose 1-phosphate. Maltose + Orthophosphate <=> D-Glucose + beta-D-Glucose 1-phosphate (R01555, EC 2.4.1.8). Catalysed by maltose phosphorylase: DXK01_021085.
Maltose => D-Glucose + Amylose. Amylose + n D-Glucose <=> n Maltose (R05196, EC 2.4.1.25). Catalysed by 4-alpha-glucanotransferase: DXK01_000145.
Dextrin => D-Glucose. Dextrin + H2O <=> D-Glucose + Dextrin (R01791, EC 3.2.1.3). Catalysed by glucan 1,4-alpha-glucosidase: DXK01_011200, DXK01_015630, DXK01_003445.
Maltodextrin => Maltose. Maltodextrin + H2O <=> Maltose (R11262, EC 3.2.1.1). Catalysed by alpha-amylase: DXK01_012160, DXK01_003455; alpha-amylase: DXK01_010590.
Sucrose => D-Glucose + D-Fructose. Sucrose + H2O <=> D-Fructose + D-Glucose (R00801, EC 3.2.1.20, 3.2.1.26). Catalysed by alpha-glucosidase: DXK01_019565, DXK01_015625, DXK01_013485, DXK01_004960, DXK01_001815, DXK01_010705, DXK01_004430, DXK01_005745, DXK01_020565; beta-fructofuranosidase: DXK01_021345.
D-Fructose => D-Fructose 6-phosphate. ATP + D-Fructose <=> ADP + D-Fructose 6-phosphate (R00760, EC 2.7.1.4). Catalysed by fructokinase: DXK01_003985, DXK01_021310.
Sucrose 6-phosphate => D-Fructose + D-Glucose 6-phosphate. Sucrose 6-phosphate + H2O <=> D-Fructose + D-Glucose 6-phosphate (R03921, EC 3.2.1.26). Catalysed by beta-fructofuranosidase: DXK01_021345.
Dextran <=> Isomaltose (R11309, EC 3.2.1.11). Catalysed by dextranase: DXK01_015620.
beta-D-Glucoside => D-Glucose. beta-D-Glucoside + H2O <=> D-Glucose + ROH (R03527, EC 3.2.1.21). Catalysed by beta-glucosidase: DXK01_019555, DXK01_002480, DXK01_002555, bglX, DXK01_005890, DXK01_011595, DXK01_003930, DXK01_003035, DXK01_008695, DXK01_012840, DXK01_012955, DXK01_005260, DXK01_003420, DXK01_008735.

Modules complete in this genome:
Glycogen degradation, glycogen => glucose-6P (M00855)
